# Photosynthesis > photophosphorylation > photosystem I > assembly and maintenance > assembly factor (HCF101)

Organism: Triticum turgidum
Source: MapMan bin assignment (PLAZA 5.0)

Genes assigned to this bin (2):
- TRITD3Av1G187140
- TRITD3Bv1G170110

Identifier: 1.1.4.3.1
Parent bin: Photosynthesis > photophosphorylation > photosystem I > assembly and maintenance
